KBase model GCF_000385565.1: Methane metabolism
Organism: Archaeoglobus sulfaticallidus PM70-1
8 reactions and 11 genes.
The model file names no subsystems; reactions are grouped by the subsystem or pathway that their identifiers have in BiGG, VMH, KEGG or MetaCyc, so a group may be only a fragment of its pathway.

reaction | equation | compartment | EC | gene rule | PMID
rxn00549_c0: D-Fructose-1,6-bisphosphate 1-phosphohydrolase | H2O + D-fructose-1,6-bisphosphate <=> Phosphate + D-fructose-6-phosphate | cytosol | 3.1.3.11 | fbp | -
rxn03644_c0: D-arabino-hex-3-ulose-6-phosphate isomerase | D-arabino-6-Phospho-hex-3-ulose <=> D-fructose-6-phosphate | cytosol | 5.3.1.27 | hxlB | -
rxn03126_c0: Coenzyme B:coenzyme M:methanophenazine oxidoreductase | H+ + CoM-S-S-CoB + Dihydromethanophenazine => CoM + HTP + Methanophenazine | cytosol | 1.8.98.1 | ASULF_RS05350 or (ASULF_RS10280 and ASULF_RS05360 and hdrA2) | -
rxn00786_c0: D-fructose-1,6-bisphosphate D-glyceraldehyde-3-phosphate-lyase (glycerone-phosphate-forming) | D-fructose-1,6-bisphosphate => Glycerone-phosphate + Glyceraldehyde3-phosphate | cytosol | 4.1.2.13 | - | -
rxn03085_c0: 5,10-Methylenetetrahydromethanopterin:coenzyme-F420 oxidoreductase | Reduced coenzyme F420 + 5,10-Methylenetetrahydromethanopterin <=> Coenzyme F420 + 5-Methyl-H4MPT | cytosol | 1.5.98.2, 1.5.99.11 | mer | -
rxn03079_c0: 5,10-Methylenetetrahydromethanopterin:coenzyme-F420 oxidoreductase | H+ + Coenzyme F420 + 5,10-Methylenetetrahydromethanopterin <=> Reduced coenzyme F420 + 5,10-Methenyltetrahydromethanopterin | cytosol | 1.12.98.2, 1.5.98.1, 1.5.99.9 | ASULF_RS11135 | -
rxn02480_c0: 5,10-Methenyltetrahydromethanopterin 10-hydrolase (decyclizing) | H2O + 5,10-Methenyltetrahydromethanopterin <=> H+ + 5-Formyl-H4MPT | cytosol | 3.5.4.27 | mch | -
rxn02431_c0: Formylmethanofuran:5,6,7,8-tetrahydromethanopterin 5-formyltransferase | Methanofuran + 5-Formyl-H4MPT => H+ + Formylmethanofuran + H4MPT | cytosol | 2.3.1.101 | fhcD and ASULF_RS01090 | -

Genes: fbp, mer, ASULF_RS05350, ASULF_RS10280, ASULF_RS05360, hdrA2, fhcD, ASULF_RS01090, hxlB, ASULF_RS11135, mch